Cobalamin transport and metabolism - Sphingobium sp. TKS
KEGG pathway spht04980
Organism: Sphingobium sp. TKS (Prokaryotes > Bacteria > Alphaproteobacteria > Sphingobium)
The steps and any description are KEGG's general ones. This genome's genes are matched to them by orthology.
Class: Organismal Systems > Digestive system

Interactions and regulation (reference wiring, genes placed by orthology):
  Key: -> activation, -| inhibition, => induced expression, =| repressed expression, --- binding, -+- dissociation, ..> indirect effect, -/- lost interaction, ... state change.
  K426_19980 [MMAB] -> Cob(II)alamin (binding/association)
  Cobamide coenzyme -> K426_09230 [MUT]

Genes:
  K426_19980: ATP/cobalamin adenosyltransferase [K00798; EC 2.5.1.17]
  K426_09230: methylmalonyl-CoA mutase [K01847; EC 5.4.99.2]
  K426_05810: homocysteine S-methyltransferase [K00548; EC 2.1.1.13]
  K426_05815: methionine synthase [K00548; EC 2.1.1.13]
